Nitrogen metabolism - Amycolatopsis coloradensis
KEGG pathway acor00910
Organism: Amycolatopsis coloradensis (Prokaryotes > Bacteria > Actinomycetota > Amycolatopsis)
Genes are placed on KEGG's reference pathway by orthology. The organism may not use every step.
Only part of this genome's gene assignments is listed here.
Class: Metabolism > Energy metabolism

## Dissimilatory nitrate reduction, nitrate => ammonia (module M00530, complete in this genome)
1. Nitrate => Nitrite. Nitrite + Acceptor + H2O <=> Nitrate + Reduced acceptor (R00798, EC 1.7.99.-). Catalysed by nitrate reductase / nitrite oxidoreductase, beta subunit: narH (LCL61_21915); nitrate reductase gamma subunit: narI (LCL61_21905). Alternatively: Nitrate + Hydroquinone <=> Nitrite + Quinone + H2O (R09497, EC 1.7.5.1). Catalysed by nitrate reductase / nitrite oxidoreductase, beta subunit: narH; nitrate reductase gamma subunit: narI.
2. Nitrite => Ammonia. Ammonia + 3 NAD+ + 2 H2O <=> Nitrite + 3 NADH + 3 H+ (R00787, EC 1.7.1.15). Catalysed by nitrite reductase (NADH) large subunit: nirB (LCL61_39200); nitrite reductase (NADH) small subunit: nirD (LCL61_39195).

## Further reactions
* Nitrite => Nitric oxide. Nitric oxide + H2O + Ferricytochrome c <=> Nitrite + Ferrocytochrome c + H+ (R00783, EC 1.7.2.1). Catalysed by nitrite reductase (NO-forming): LCL61_21930.
* Nitrite => Nitric oxide. Nitric oxide + H2O + Oxidized azurin <=> Nitrite + Reduced azurin + H+ (R00785, EC 1.7.2.1). Catalysed by nitrite reductase (NO-forming): LCL61_21930.
* L-Glutamate <=> Ammonia. L-Glutamate + NADP+ + H2O <=> 2-Oxoglutarate + Ammonia + NADPH + H+ (R00248, EC 1.4.1.13). Catalysed by glutamate synthase (NADPH) large chain: gltB (LCL61_16915), gltB (LCL61_22580); glutamate synthase (NADPH) small chain: LCL61_22585.
* L-Glutamine => L-Glutamate. 2 L-Glutamate + NADP+ <=> L-Glutamine + 2-Oxoglutarate + NADPH + H+ (R00114, EC 1.4.1.13). Catalysed by glutamate synthase (NADPH) large chain: gltB; glutamate synthase (NADPH) small chain: LCL61_22585.
* CO2 => HCO3-. HCO3- + H+ <=> CO2 + H2O (R10092, EC 4.2.1.1). Catalysed by carbonic anhydrase: LCL61_15755, LCL61_19190, LCL61_28585.

## Modules complete in this genome
* Dissimilatory nitrate reduction, nitrate => ammonia (M00530)
